Glycogen biosynthesis in Desulfonatronum thiosulfatophilum

Class: Glycan biosynthesis. Proteins placed by automatic annotation (unreviewed entries).

Member: starch synthase (EC 2.4.1.21). Genes: glgA (SAMN05660653_00977, A0A1G6BIZ3)
  [(1->4)-alpha-D-glucosyl](n) + ADP-alpha-D-glucose = [(1->4)-alpha-D-glucosyl](n+1) + ADP + H(+) [RHEA:18189]
Other members. Genes: glgB (SAMN05660653_02152, A0A1G6DI19)
